Organism: Amborella trichopoda
Source: MapMan bin assignment (PLAZA 5.0)

Genes assigned to this bin (1):
- ATR0081G016

MapMan bin: Secondary metabolism > terpenoids > mevalonate pathway > mevalonate diphosphate decarboxylase
Identifier: 9.1.1.6
Parent bin: Secondary metabolism > terpenoids > mevalonate pathway
